Organism: Rattus norvegicus (translated from human by orthology)
Evidence: text mining, prediction, high-throughput screens or automatic expansion of pathway diagrams; not curated as such by hand

Text-mined or predicted regulation:
1. Transcription factors without a cited paper, each regulates transcription of [this gene product]: A0A8I5ZMQ8 [ARACNe-GTEx, PAZAR, DoRothEA confidence D]; A6HTZ6, Atf3, Max, Nfe2, Sin3a, Usf2 [ENCODE-proximal]; Esr1, Ets1, Spi1, Tfap2c [PAZAR, DoRothEA confidence D]; Fos [ENCODE-proximal, PAZAR, DoRothEA confidence D]

Target: Washc2c
Identifier: A0A8I5ZQB3